Amino acid metabolism > biosynthesis > serine family > glycine > serine hydroxymethyltransferase (SHM)
Tarenaya hassleriana, MapMan bin assignment (PLAZA 5.0)

Identifier: 4.1.4.3.1
Parent bin: Amino acid metabolism > biosynthesis > serine family > glycine

Genes assigned to this bin (4):
- THA.LOC104800174
- THA.LOC104804798
- THA.LOC104806802
- THA.LOC104816961
